Malonyl-CoA biosynthesis in Shouchella lonarensis

Class: Lipid metabolism. Proteins placed by automatic annotation (unreviewed entries).

Sub-pathway: malonyl-CoA from acetyl-CoA
Step 1 of 1: biotin carboxylase (EC 6.3.4.14). Genes: SAMN05421737_10531 (A0A1G6IE01)
  N(6)-biotinyl-L-lysyl-[protein] + hydrogencarbonate + ATP = N(6)-carboxybiotinyl-L-lysyl-[protein] + ADP + phosphate + H(+) [RHEA:13501]
Step 1 of 1: acetyl-CoA carboxytransferase (EC 2.1.3.15). Genes: accA (SAMN05421737_101288, A0A1G6GNA8), accD (SAMN05421737_101287, A0A1G6GNC0)
  N(6)-carboxybiotinyl-L-lysyl-[protein] + acetyl-CoA = N(6)-biotinyl-L-lysyl-[protein] + malonyl-CoA [RHEA:54728]
